AGORA2 Leuconostoc carnosum JB16: Tyrosine metabolism
Organism: Leuconostoc carnosum JB16
4 reactions and 5 genes.
Reactions are grouped by the subsystem they have in other AGORA2 strains.

reaction | equation | compartment | EC | gene rule | PMID
OHEDH: 2-oxo-hept-3-ene-1,7-dioate hydratase | 2-Oxohept-3-ene-1,7-dioate + H2O -> 2,4-Dihydroxyhept-2-enedioate | cytoplasm | 4.2.1.- | C270_RS05465 | -
PPND: prephenate dehydrogenase | NAD+ + Prephenate -> 3-(4-hydroxyphenyl)pyruvate + CO2 + NADH | cytoplasm | 1.3.1.12 | C270_RS04735 | -
TYRTA: Tyrosine Transaminase | 2-Oxoglutarate + L-tyrosine <-> 3-(4-hydroxyphenyl)pyruvate + L-glutamate | cytoplasm | 2.6.1.1, 2.6.1.5, 2.6.1.57, 2.6.1.9 | C270_RS03415 or C270_RS04940 or (C270_RS02525 and unknown gene) | -
PPND2: PrephenateNADP+ oxidoreductase(decarboxylating) | NADP+ + Prephenate -> 3-(4-hydroxyphenyl)pyruvate + CO2 + NADPH | cytoplasm | 1.3.1.13 | C270_RS04735 | -